Organism: Marchantia polymorpha
Source: MapMan bin assignment (PLAZA 5.0)

Class I interference-sensitive pathway (11):
Mapoly0001s0167, Mapoly0001s0250, Mapoly0002s0121, Mapoly0006s0222, Mapoly0013s0041, Mapoly0013s0198, Mapoly0032s0035, Mapoly0040s0123, Mapoly0055s0066, Mapoly0068s0032, Mapoly0084s0055

Class II interference-insensitive pathway (5):
Mapoly0022s0105, Mapoly0005s0161, Mapoly0041s0060, Mapoly0001s0378, Mapoly0005s0042

RTR Holliday junction dissolution complex (4):
Mapoly0147s0014, Mapoly0016s0182, Mapoly0070s0053, Mapoly0113s0011

FANCM-MHF DNA remodeling complex (3):
Mapoly0001s0472, Mapoly0109s0028, Mapoly0166s0013

FIGL1-FLIP regulator complex (3):
Mapoly0035s0108, Mapoly0061s0085, Mapoly0103s0050

MapMan bin: Cell cycle organisation > mitosis and meiosis > meiotic recombination > meiotic crossover
Identifier: 13.3.5.5
Parent bin: Cell cycle organisation > mitosis and meiosis > meiotic recombination
Child terms with annotated genes: Cell cycle organisation > mitosis and meiosis > meiotic recombination > meiotic crossover > class I interference-sensitive crossover pathway (11); Cell cycle organisation > mitosis and meiosis > meiotic recombination > meiotic crossover > class II interference-insensitive crossover pathway (5); Cell cycle organisation > mitosis and meiosis > meiotic recombination > meiotic crossover > RTR Holliday junction dissolution complex (4); Cell cycle organisation > mitosis and meiosis > meiotic recombination > meiotic crossover > FANCM-MHF DNA remodeling complex (3); Cell cycle organisation > mitosis and meiosis > meiotic recombination > meiotic crossover > FIGL1-FLIP meiotic crossover regulator complex (3)
